UMP biosynthesis via de novo pathway in Anopheles christyi

Class: Pyrimidine metabolism. Proteins placed by automatic annotation (unreviewed entries).

Sub-pathway: orotate from (S)-dihydroorotate (quinone route)
Step 1 of 1: dihydroorotate dehydrogenase (quinone) (EC 1.3.5.2). Genes: ACHR003114 (A0A182JX82)
  (S)-dihydroorotate + a quinone = orotate + a quinol [RHEA:30187]

Not placed at a step:
Other members. Genes: ACHR001763 (A0A182JTD1)
